Organism: Lotus japonicus
Source: MapMan bin assignment (PLAZA 5.0)

Genes assigned to this bin (3):
- Lj1g0027048
- Lj6g0001663
- Lj4g0027975

MapMan bin: Protein translocation > endoplasmic reticulum > GET post-translational insertion system > GET4-GET5 scaffold subcomplex > component SGT2
Identifier: 23.3.2.3.2
Parent bin: Protein translocation > endoplasmic reticulum > GET post-translational insertion system > GET4-GET5 scaffold subcomplex
